One subsystem of AGORA2 Yersinia rohdei ATCC 43380, a genome-scale metabolic model of Yersinia rohdei ATCC 43380, version 2.01: 13 reactions and 13 genes.

1. 4-amino-5-hydroxymethyl-2-methylpyrimidine synthetase
   5-amino-1-(5-phospho-D-ribosyl)imidazole + H2O → 4-Amino-5-hydroxymethyl-2-methylpyrimidine + glycolaldehyde + 0.5 O2 + phosphate  (cytosol)
   Genes: g.2092.peg.2378
   MetaNetX MNXR80464

2. hydroxymethylpyrimidine kinase (ATP), EC 2.7.1.49
   4-Amino-5-hydroxymethyl-2-methylpyrimidine + ATP → 4-Amino-2-methyl-5-phosphomethylpyrimidine + ADP + H+  (cytosol)
   Genes: 527004.3.peg.3260
   MetaNetX MNXR2985

3. phosphomethylpyrimidine kinase, EC 2.7.4.7
   4-Amino-2-methyl-5-phosphomethylpyrimidine + ATP → 2-Methyl-4-amino-5-hydroxymethylpyrimidine diphosphate + ADP  (cytosol)
   Genes: 527004.3.3260_18.peg
   MetaNetX MNXR69768

4. thiamine-phosphate diphosphorylase, EC 2.5.1.3
   2-Methyl-4-amino-5-hydroxymethylpyrimidine diphosphate + 4-Methyl-5-(2-phosphoethyl)-thiazole + H+ → Diphosphate + Thiamin monophosphate  (cytosol)
   Genes: 527004.3.peg.3592
   MetaNetX MNXR55960

5. thiamine-phosphate kinase, EC 2.7.4.16
   ATP + Thiamin monophosphate → ADP + Thiamine diphosphate  (cytosol)
   Genes: g.2092.peg.2243

6. Thiamine-phosphate diphosphorylase
   2-Methyl-4-amino-5-hydroxymethylpyrimidine diphosphate + 4-Methyl-5-[2-(phosphonooxy)ethyl]-1,3-thiazole-2-carboxylate + 2 H+ ⇌ CO2 + Diphosphate + Thiamin monophosphate  (cytosol)
   Genes: 527004.3.3592_5.peg

7. 4-amino-2-methyl-5-phosphomethylpyrimidine synthetase
   5-amino-1-(5-phospho-D-ribosyl)imidazole + H2O + NAD+ → 4-Amino-2-methyl-5-phosphomethylpyrimidine + 2 Formate + 3 H+ + NADH  (cytosol)
   Genes: 527004.3.peg.3593
   MetaNetX MNXR68362

8. 4-amino-2-methyl-5-phosphomethylpyrimidine synthetase
   5-amino-1-(5-phospho-D-ribosyl)imidazole + S-Adenosyl-L-methionine → 4-Amino-2-methyl-5-phosphomethylpyrimidine + carbon monoxide + 5-Deoxyadenosine + Formate + 2 H+ + L-methionine  (cytosol)
   Genes: 527004.3.3593_16.peg

9. Thiazole synthase
   1-deoxy-D-xylulose 5-phosphate + Iminoglycine + Thiocarboxy-[ThiS protein] ⇌ 2-[(2R,5Z)-2-Carboxy-4-methylthiazol-5(2H)-ylidene]ethyl phosphate + 2 H2O + H+ + [ThiS protein]  (cytosol)
   Genes: 527004.3.3589.peg

10. thiazole phosphate synthesis
   ATP + L-cysteine + 1-deoxy-D-xylulose 5-phosphate + L-tyrosine → 4-Hydroxy-benzyl alcohol + 4-Methyl-5-(2-phosphoethyl)-thiazole + L-alanine + AMP + CO2 + H2O + H+ + Diphosphate  (cytosol)
   Genes: 527004.3.peg.3589
   MetaNetX MNXR69971

11. thiamine kinase, EC 2.7.1.89
   ATP + Thiamin → ADP + H+ + Thiamin monophosphate  (cytosol)
   Genes: g.2092.peg.2259

12. thiaminase, EC 3.5.99.2
   H2O + Thiamin → 4-Amino-5-hydroxymethyl-2-methylpyrimidine + 4-Methyl-5-(2-hydroxyethyl)-thiazole + H+  (cytosol)
   Genes: g.2092.peg.2475
   MetaNetX MNXR5106

13. hydroxyethylthiazole kinase, EC 2.7.1.50
   4-Methyl-5-(2-hydroxyethyl)-thiazole + ATP → 4-Methyl-5-(2-phosphoethyl)-thiazole + ADP + H+  (cytosol)
   Genes: g.2092.peg.3534
   MetaNetX MNXR2946

Genes: g.2092.peg.2378, 527004.3.peg.3593, 527004.3.3593_16.peg, 527004.3.3589.peg, g.2092.peg.3534, 527004.3.peg.3260, 527004.3.3260_18.peg, 527004.3.peg.3589, g.2092.peg.2259, g.2092.peg.2475, g.2092.peg.2243, 527004.3.peg.3592, 527004.3.3592_5.peg

Subsystem: Thiamine metabolism